# Alanine, aspartate and glutamate metabolism - Jatrophihabitans telluris
KEGG pathway jtl00250
Organism: Jatrophihabitans telluris (Prokaryotes > Bacteria > Actinomycetota > Jatrophihabitans)
The steps and any description are KEGG's general ones. This genome's genes are matched to them by orthology.
Only part of this genome's gene assignments is listed here.
Class: Metabolism > Amino acid metabolism

[GABA (gamma-Aminobutyrate) shunt (module M00027, partly present)]
Step 1: L-Glutamate => 4-Aminobutanoate. Reaction R00261.
Step 2: 4-Aminobutanoate <=> Succinate semialdehyde. 4-Aminobutanoate + 2-Oxoglutarate <=> Succinate semialdehyde + L-Glutamate (R01648, EC 2.6.1.19). Catalysed by 4-aminobutyrate aminotransferase / (S)-3-amino-2-methylpropionate transaminase / 5-aminovalerate transaminase: gabT (M6D93_18090).
Step 3: Succinate semialdehyde => Succinate. Succinate semialdehyde + NAD+ + H2O <=> Succinate + NADH + H+ (R00713, EC 1.2.1.16). Catalysed by succinate-semialdehyde dehydrogenase / glutarate-semialdehyde dehydrogenase: M6D93_00320. Alternatively: Succinate semialdehyde + NADP+ + H2O <=> Succinate + NADPH + H+ (R00714, EC 1.2.1.16, 1.2.1.79). Catalysed by succinate-semialdehyde dehydrogenase / glutarate-semialdehyde dehydrogenase: M6D93_00320.

[Further reactions]
- L-Glutamate <=> Ammonia + 2-Oxoglutarate. L-Glutamate + NADP+ + H2O <=> 2-Oxoglutarate + Ammonia + NADPH + H+ (R00248, EC 1.4.1.13). Catalysed by glutamate synthase (NADPH) large chain: gltB (M6D93_12660); glutamate synthase (NADPH) small chain: M6D93_06705.
- L-Glutamine + 2-Oxoglutarate => L-Glutamate. 2 L-Glutamate + NADP+ <=> L-Glutamine + 2-Oxoglutarate + NADPH + H+ (R00114, EC 1.4.1.13). Catalysed by glutamate synthase (NADPH) large chain: gltB; glutamate synthase (NADPH) small chain: M6D93_06705.
- L-Glutamine => Ammonia + L-Glutamate. L-Glutamine + H2O <=> L-Glutamate + Ammonia (R00256, EC 3.5.1.2, 6.3.5.5). Catalysed by carbamoyl-phosphate synthase large subunit: carB (M6D93_08645); carbamoyl-phosphate synthase small subunit: carA (M6D93_08640); phosphoribosylformylglycinamidine synthase subunit PurQ / glutaminase: purQ (M6D93_18725).
- L-Glutamine => Carbamoyl phosphate. 2 ATP + L-Glutamine + HCO3- + H2O <=> 2 ADP + Orthophosphate + L-Glutamate + Carbamoyl phosphate (R00575, EC 6.3.5.5). Catalysed by carbamoyl-phosphate synthase large subunit: carB; carbamoyl-phosphate synthase small subunit: carA.
- L-Glutamine => 5-Phosphoribosylamine. 5-Phosphoribosylamine + Diphosphate + L-Glutamate <=> L-Glutamine + 5-Phospho-alpha-D-ribose 1-diphosphate + H2O (R01072, EC 2.4.2.14). Catalysed by amidophosphoribosyltransferase: purF (M6D93_18700).
- (S)-1-Pyrroline-5-carboxylate <=> L-Glutamate. (S)-1-Pyrroline-5-carboxylate + NAD+ + 2 H2O <=> L-Glutamate + NADH + H+ (R00707, EC 1.2.1.88). Catalysed by 1-pyrroline-5-carboxylate dehydrogenase: pruA (M6D93_06025).
- (S)-1-Pyrroline-5-carboxylate <=> L-Glutamate. (S)-1-Pyrroline-5-carboxylate + NADP+ + 2 H2O <=> L-Glutamate + NADPH + H+ (R00708, EC 1.2.1.88). Catalysed by 1-pyrroline-5-carboxylate dehydrogenase: pruA.
- L-Alanine <=> Pyruvate. L-Alanine + 2-Oxoglutarate <=> Pyruvate + L-Glutamate (R00258, EC 2.6.1.2). Catalysed by alanine-synthesizing transaminase: M6D93_00735.
- Pyruvate => L-Alanine. L-Alanine + NAD+ + H2O <=> Pyruvate + Ammonia + NADH + H+ (R00396, EC 1.4.1.1). Catalysed by alanine dehydrogenase: ald (M6D93_08465).
- L-Aspartate <=> L-Asparagine. ATP + L-Aspartate + L-Glutamine + H2O <=> AMP + Diphosphate + L-Asparagine + L-Glutamate (R00578, EC 6.3.5.4). Catalysed by asparagine synthase (glutamine-hydrolysing): asnB (M6D93_13220).
- L-Aspartate => N6-(1,2-Dicarboxyethyl)-AMP. GTP + IMP + L-Aspartate <=> GDP + Orthophosphate + N6-(1,2-Dicarboxyethyl)-AMP (R01135, EC 6.3.4.4). Catalysed by adenylosuccinate synthase: M6D93_18760.
- N6-(1,2-Dicarboxyethyl)-AMP => Fumarate. N6-(1,2-Dicarboxyethyl)-AMP <=> Fumarate + AMP (R01083, EC 4.3.2.2). Catalysed by adenylosuccinate lyase: purB (M6D93_18745).
- L-Aspartate => N-(L-Arginino)succinate. ATP + L-Citrulline + L-Aspartate <=> AMP + Diphosphate + N-(L-Arginino)succinate (R01954, EC 6.3.4.5). Catalysed by argininosuccinate synthase: argG (M6D93_11325).
- N-(L-Arginino)succinate => Fumarate. N-(L-Arginino)succinate <=> Fumarate + L-Arginine (R01086, EC 4.3.2.1). Catalysed by argininosuccinate lyase: argH (M6D93_08920).
